Organism: Streptomyces subrutilus. Proteins placed by automatic annotation (unreviewed entries).

Member: valine dehydrogenase (NAD(+)) (EC 1.4.1.23). Genes: BGK67_17825 (A0A1E5PTP3), CP968_17920 (A0A5P2ULG6)
  L-valine + NAD(+) + H2O = 3-methyl-2-oxobutanoate + NH4(+) + NADH + H(+) [RHEA:30763]

Pathway: L-valine degradation (amino-acid degradation) in Streptomyces subrutilus.
